Dimethylallyl diphosphate biosynthesis in Natrarchaeobius halalkaliphilus

Class: Isoprenoid biosynthesis. Proteins placed by automatic annotation (unreviewed entries).

Other members. Genes: EA462_10295 (A0A3N6LJS1)
